MapMan bin: Phytohormone action > salicylic acid > conjugation and degradation
Species: Digitaria exilis
Database: MapMan bin assignment (PLAZA 5.0)
Identifier: 11.8.3
Parent bin: Phytohormone action > salicylic acid
Child terms with annotated genes: Phytohormone action > salicylic acid > conjugation and degradation > salicylic acid 3-hydroxylase (DLO) (2)

Phytohormone action > salicylic acid > conjugation and degradation > salicylic acid 3-hydroxylase (DLO) (2):
- Dexi7A01G0016580
- Dexi7B01G0017180
